One subsystem of EMBL GEMs Mycoplasma molare ATCC 27746, a genome-scale metabolic model of Mycoplasma molare ATCC 27746: 8 reactions.
The model file names no subsystems; reactions are grouped by the subsystem or pathway that their identifiers have in BiGG, VMH, KEGG or MetaCyc, so a group may be only a fragment of its pathway.

- Acetoacetyl-ACP + 11 H+ + 3 Malonyl-[acyl-carrier protein] + 8 NADPH -> 3 Acyl carrier protein + 3 CO2 + Decanoyl-ACP (n-C10:0ACP) + 4 H2O + 8 NADP+ in the cytosol. Fatty acid biosynthesis (n-C10:0), no gene assigned.
- Decanoyl-ACP (n-C10:0ACP) + 3 H+ + Malonyl-[acyl-carrier protein] + 2 NADPH -> Acyl carrier protein + CO2 + Dodecanoyl-ACP (n-C12:0ACP) + H2O + 2 NADP+ in the cytosol. Fatty acid biosynthesis (n-C12:0), no gene assigned.
- Dodecanoyl-ACP (n-C12:0ACP) + 3 H+ + Malonyl-[acyl-carrier protein] + 2 NADPH -> Acyl carrier protein + CO2 + H2O + Myristoyl-ACP (n-C14:0ACP) + 2 NADP+ in the cytosol. Fatty acid biosynthesis (n-C14:0), no gene assigned.
- 3 H+ + Malonyl-[acyl-carrier protein] + Myristoyl-ACP (n-C14:0ACP) + 2 NADPH -> Acyl carrier protein + CO2 + H2O + 2 NADP+ + Palmitoyl-ACP (n-C16:0ACP) in the cytosol. Fatty acid biosynthesis (n-C16:0), no gene assigned.
- 3 H+ + Malonyl-[acyl-carrier protein] + 2 NADPH + Palmitoyl-ACP (n-C16:0ACP) -> Acyl carrier protein + CO2 + H2O + 2 NADP+ + Octadecanoyl-ACP (n-C18:0ACP) in the cytosol. Fatty acid biosynthesis (n-C18:0), no gene assigned.
- 3 H+ + Malonyl-[acyl-carrier protein] + 2 NADPH + Octadecanoyl-ACP (n-C18:0ACP) -> Acyl carrier protein + CO2 + H2O + 2 NADP+ + Eicosanoyl-ACP (n-C20:0) in the cytosol. Fatty acid biosynthesis (n-C20:0), no gene assigned.
- 2 H+ + Malonyl-[acyl-carrier protein] + NADPH + Palmitoyl-ACP (n-C16:0ACP) -> Acyl carrier protein + CO2 + H2O + NADP+ + Cis-octadec-11-enoyl-[acyl-carrier protein] (n-C18:1) in the cytosol. Fatty acid biosynthesis (n-C18:1), no gene assigned.
- 2 H+ + Malonyl-[acyl-carrier protein] + Myristoyl-ACP (n-C14:0ACP) + NADPH -> Acyl carrier protein + CO2 + H2O + Cis-hexadec-9-enoyl-[acyl-carrier protein] (n-C16:1) + NADP+ in the cytosol. Fatty acid biosynthesis (n-C16:1), no gene assigned.

Subsystem: Fatty acid synthesis